A KEGG organism pathway
Organism: Paraperibacillus esterisolvens (Prokaryotes > Bacteria > Bacilli > Paraperibacillus)
The steps and any description are KEGG's general ones. This genome's genes are matched to them by orthology.
Only part of this genome's gene assignments is listed here.

Reactions
  3-[(3aS,4S,5R,7aS)-5-Hydroxy-7a-methyl-1-oxooctahydro-1H-inden-4-yl]-3-oxopropanoyl-CoA => Acetyl-CoA + (3aS,4S,5R,7aS)-5-Hydroxy-7a-methyl-1-oxooctahydro-1H-indene-4-carboxyl-CoA. 3-[(3aS,4S,5R,7aS)-5-Hydroxy-7a-methyl-1-oxooctahydro-1H-inden-4-yl]-3-oxopropanoyl-CoA + CoA <=> (3aS,4S,5R,7aS)-5-Hydroxy-7a-methyl-1-oxooctahydro-1H-indene-4-carboxyl-CoA + Acetyl-CoA (R13479, EC 2.3.1.16). Catalysed by acetyl-CoA acyltransferase: V1501_12500.
  9-Carboxy-6-methyl-3,7-dioxononanoyl-CoA => Acetyl-CoA + 7-Carboxy-4-methyl-5-oxoheptanoyl-CoA. 9-Carboxy-6-methyl-3,7-dioxononanoyl-CoA + CoA <=> 7-Carboxy-4-methyl-5-oxoheptanoyl-CoA + Acetyl-CoA (R13483, EC 2.3.1.16). Catalysed by acetyl-CoA acyltransferase: V1501_12500.
  3,24-Dioxocholest-4-en-26-oyl-CoA => Propanoyl-CoA + 3-Oxochol-4-en-24-oyl-CoA. 3,24-Dioxocholest-4-en-26-oyl-CoA + CoA <=> 3-Oxochol-4-en-24-oyl-CoA + Propanoyl-CoA (R13467, EC 2.3.1.16). Catalysed by acetyl-CoA acyltransferase: V1501_12500.
  3,22-Dioxochol-4-en-24-oyl-CoA => Acetyl-CoA + 3-Oxopregnene-20-carboxyl-CoA. 3,22-Dioxochol-4-en-24-oyl-CoA + CoA <=> 3-Oxopregnene-20-carboxyl-CoA + Acetyl-CoA (R13471, EC 2.3.1.16). Catalysed by acetyl-CoA acyltransferase: V1501_12500.

This pathway is Steroid degradation - Paraperibacillus esterisolvens.
KEGG pathway pest00984
Class: Metabolism > Xenobiotics biodegradation and metabolism
